EMBL GEMs Thermodesulfobacterium hydrogeniphilum DSM 14290: Exchange and demand reactions
Organism: Thermodesulfobacterium hydrogeniphilum DSM 14290
98 reactions.

Boundary reactions, extracellular space, both ways: (S)-Propane-1,2-diol; H2O; H+; L-Leucine; 3-Methylbutanoic acid; 4-Hydroxybenzoate; Chloride; 5-Methylthio-D-ribose; 4-Aminobutanoate; Acetaldehyde; Acetate; Phosphate; Ammonium; L-Asparagine; D-Alanine; L-Arginine; AMP; Cys-Gly; Maltose; D Arabinose; Fe3+; L-Aspartate; Potassium; Methanol; Butyrate (n-C4:0); Benzoate; Calcium; Magnesium; Mn2+; Co2+; Zinc; Succinate; Formate; CMP; CO2; Cu2+; O2; L-Glutamate; D-Lactate; Deoxyribose; Phosphoethanolamine KDO(2)-lipid (A); Ethanolamine; Ethanol; H2; Fe2+; Enterochelin; Fe-enterobactin; Fumarate; Sn-Glycero-3-phosphoethanolamine; Glycerophosphoglycerol; D-Glucuronate; Glycerol 3-phosphate; D-Glyceraldehyde; Glycerol; 4-Amino-4-deoxy-L-arabinose modified core oligosaccharide lipid A (G. metallireducens, variant 1); 4-Amino-4-deoxy-L-arabinose modified core oligosaccharide lipid A (G. metallireducens, variant 2); Guanine; Hydrogen sulfide; 4-Hydroxyphenylacetate; Hypoxanthine; Isocitrate; Indole 3 acetaldehyde; KDO(2)-lipid IV(A); D-Mannose 1-phosphate; Two linked disacharide pentapeptide murein units (uncrosslinked, middle of chain); Two disacharide linked murein units, pentapeptide crosslinked tetrapeptide (A2pm->D-ala) (middle of chain); Three disacharide linked murein units (pentapeptide crosslinked tetrapeptide (A2pm->D-ala) tetrapeptide corsslinked tetrapeptide (A2pm->D-ala)) (middle of chain); Two disacharide linked murein units, tetrapeptide corsslinked tetrapeptide (A2pm->D-ala) (middle of chain); Three disacharide linked murein units (tetrapeptide crosslinked tetrapeptide (A2pm->D-ala) & tetrapeptide corsslinked tetrapeptide (A2pm->D-ala)) (middle of chain); Two linked disacharide pentapeptide and tetrapeptide murein units (uncrosslinked, middle of chain); Two linked disacharide tetrapeptide murein units (uncrosslinked, middle of chain); Two linked disacharide tetrapeptide and tripeptide murein units (uncrosslinked, middle of chain); Two linked disacharide pentapeptide and tripeptide murein units (uncrosslinked, middle of chain); L-Methionine; Undecaprenyl diphosphate; Nitrite; Nitrate; Undecaprenyl diphosphate galactose-rhamnose-mannose-abequose-acetyl; Phenylacetic acid; Propionate (n-C3:0); Pyruvate; Sulfate; L-Valine; Ribitol; Spermidine; Urea; Sulfite; Sulfur; Thiamin; Trimethylamine; Trimethylamine N-oxide; Toluene; Thiosulfate; Undecaprenyl phosphate.

Boundary reactions, cytosol, leaves the system: 2-Octaprenyl-6-hydroxyphenol; P-Cresol; 5'-deoxyribose; Siroheme.